Organism: Porphyromonas gulae. Proteins placed by automatic annotation (unreviewed entries).

Sub-pathway: L-homoserine from L-aspartate
Step 1 of 3: aspartate kinase (EC 2.7.2.4). Genes: HR15_02775 (A0A0A2FSA9)
  L-aspartate + ATP = 4-phospho-L-aspartate + ADP [RHEA:23776]
Step 2 of 3: aspartate-semialdehyde dehydrogenase (EC 1.2.1.11). Genes: asd (HR15_07760, A0A099WWH3)
  L-aspartate 4-semialdehyde + phosphate + NADP(+) = 4-phospho-L-aspartate + NADPH + H(+) [RHEA:24284]

Pathway: L-methionine biosynthesis via de novo pathway (amino-acid biosynthesis) in Porphyromonas gulae.
